Organism: Oryza meyeriana var. granulata. Proteins placed by automatic annotation (unreviewed entries).

Sub-pathway: 4-methyl-5-(2-phosphoethyl)-thiazole from 5-(2-hydroxyethyl)-4-methylthiazole
Step 1 of 1: hydroxyethylthiazole kinase (EC 2.7.1.50). Genes: E2562_031697 (A0A6G1E5A6)
  5-(2-hydroxyethyl)-4-methylthiazole + ATP = 4-methyl-5-(2-phosphooxyethyl)-thiazole + ADP + H(+) [RHEA:24212]

Sub-pathway: thiamine diphosphate from thiamine
Step 1 of 1: thiamine diphosphokinase (EC 2.7.6.2). Genes: E2562_016657 (A0A6G1ELE9), E2562_022035 (A0A6G1ENJ9)
  thiamine + ATP = thiamine diphosphate + AMP + H(+) [RHEA:11576]

Sub-pathway: thiamine phosphate from 4-amino-2-methyl-5-diphosphomethylpyrimidine and 4-methyl-5-(2-phosphoethyl)-thiazole
Step 1 of 1: thiamine phosphate synthase (EC 2.5.1.3); hydroxymethylpyrimidine kinase (EC 2.7.1.49). Genes: E2562_038420 (A0A6G1BQQ3)
  4-methyl-5-(2-phosphooxyethyl)-thiazole + 4-amino-2-methyl-5-(diphosphooxymethyl)pyrimidine + H(+) = thiamine phosphate + diphosphate [RHEA:22328]
  2-[(2R,5Z)-2-carboxy-4-methylthiazol-5(2H)-ylidene]ethyl phosphate + 4-amino-2-methyl-5-(diphosphooxymethyl)pyrimidine + 2 H(+) = thiamine phosphate + CO2 + diphosphate [RHEA:47844]
  2-(2-carboxy-4-methylthiazol-5-yl)ethyl phosphate + 4-amino-2-methyl-5-(diphosphooxymethyl)pyrimidine + 2 H(+) = thiamine phosphate + CO2 + diphosphate [RHEA:47848]
  4-amino-5-hydroxymethyl-2-methylpyrimidine + ATP = 4-amino-2-methyl-5-(phosphooxymethyl)pyrimidine + ADP + H(+) [RHEA:23096]

Not placed at a step:
Other members. Genes: E2562_007317 (A0A6G1CZB1), E2562_016657 (A0A6G1EK51)

Pathway: thiamine diphosphate biosynthesis (cofactor biosynthesis) in Oryza meyeriana var. granulata.
